Vesicle trafficking > Golgi-ER retrograde trafficking > Coat protein I (COPI) coatomer machinery > coat protein complex > cargo adaptor F-subcomplex > subunit delta
Solanum lycopersicum, MapMan bin assignment (PLAZA 5.0)

Identifier: 22.2.1.1.4.3
Parent bin: Vesicle trafficking > Golgi-ER retrograde trafficking > Coat protein I (COPI) coatomer machinery > coat protein complex > cargo adaptor F-subcomplex

Genes assigned to this bin (3):
- LOC101266270 (coatomer subunit delta)
- Solyc10g038120.3
- Solyc10g038110.1
